Glyoxylate and dicarboxylate metabolism in Alicyclobacillus herbarius DSM 13609
Subsystem of EMBL GEMs Alicyclobacillus herbarius DSM 13609, a genome-scale metabolic model of Alicyclobacillus herbarius DSM 13609. It holds 3 reactions and 6 genes.
The model file names no subsystems; reactions are grouped by the subsystem or pathway that their identifiers have in BiGG, VMH, KEGG or MetaCyc, so a group may be only a fragment of its pathway.

- Glycolate + O2 → Glyoxylate + Hydrogen peroxide in the cytosol. Glycolate oxidase (EC 1.1.3.15), encoded by WP_026960746.1 and WP_026960747.1 and WP_051343530.1.
- Glyoxylate + H2O + NAD+ → 2 H+ + NADH + Oxalate in the cytosol. Glyoxylate oxidase, encoded by WP_026961499.1 or WP_026961534.1.
- Glycine + H2O + O2 → Glyoxylate + Hydrogen peroxide + Ammonium in the cytosol. Glycine oxidase (EC 1.4.3.19, 1.4.3.3), encoded by WP_051344027.1.

Genes: WP_026961499.1, WP_026961534.1, WP_026960746.1, WP_026960747.1, WP_051343530.1, WP_051344027.1